# Teichoic acid biosynthesis - Thiohalobacter sp. COW1
KEGG pathway thic00552
Organism: Thiohalobacter sp. COW1 (Prokaryotes > Bacteria > other Gammaproteobacteria > Thiohalobacter)
Genes are placed on KEGG's reference pathway by orthology. The organism may not use every step.
Only part of this genome's gene assignments is listed here.
Class: Metabolism > Glycan biosynthesis and metabolism

Reactions:
- di-trans,poly-cis-Undecaprenyl diphosphate => di-trans,poly-cis-Undecaprenyl phosphate. di-trans,poly-cis-Undecaprenyl diphosphate + H2O <=> di-trans,poly-cis-Undecaprenyl phosphate + Orthophosphate (R05627, EC 3.6.1.27). Catalysed by undecaprenyl-diphosphatase: uppP (TspCOW1_22940).
- UDP-N-acetyl-D-glucosamine + di-trans,poly-cis-Undecaprenyl phosphate => N-Acetyl-alpha-D-glucosaminyl-diphospho-ditrans,octacis-undecaprenol. UDP-N-acetyl-D-glucosamine + di-trans,poly-cis-Undecaprenyl phosphate <=> N-Acetyl-alpha-D-glucosaminyl-diphospho-ditrans,octacis-undecaprenol + UMP (R12859, EC 2.7.8.33). Catalysed by UDP-GlcNAc:undecaprenyl-phosphate/decaprenyl-phosphate GlcNAc-1-phosphate transferase: TspCOW1_20990.
